# Base excision repair - Pelosinus fermentans
KEGG pathway pft03410
Organism: Pelosinus fermentans (Prokaryotes > Bacteria > other Bacillota > Pelosinus)
Genes are placed on KEGG's reference pathway by orthology. The organism may not use every step.
Class: Genetic Information Processing > Replication and repair

[Genes]
- JBW_02827: endonuclease III [K10773; EC 3.2.2.-, 4.2.99.18]
- JBW_02753: Uracil-DNA glycosylase [K03648; EC 3.2.2.27]
- JBW_04204: A/G-specific adenine glycosylase [K03575; EC 3.2.2.31]
- JBW_03561: 3-methyladenine DNA glycosylase [K03652; EC 3.2.2.21]
- JBW_02757: Formamidopyrimidine-DNA glycosylase [K10563; EC 3.2.2.23, 4.2.99.18]
- JBW_03694: HhH-GPD family protein [K01247; EC 3.2.2.21]
- JBW_04454: DNA-3-methyladenine glycosylase I [K01246; EC 3.2.2.20]
- JBW_04274: exodeoxyribonuclease III Xth [K01142; EC 3.1.11.2]
- JBW_02801: Xylose isomerase domain-containing protein TIM barrel [K01151; EC 3.1.21.2]
- JBW_01297: Xylose isomerase domain-containing protein TIM barrel [K01151; EC 3.1.21.2]
- JBW_02758: DNA polymerase I [K02335; EC 2.7.7.7]
- JBW_02480: single-stranded-DNA-specific exonuclease RecJ [K07462; EC 3.1.-.-]
- JBW_02893: DNA ligase [K01972; EC 6.5.1.2]
